Riboflavin metabolism - Paraglaciecola hydrolytica S66
KEGG pathway phyd00740
Organism: Paraglaciecola hydrolytica S66
Projected from a reference pathway through KEGG orthologs, so not all of it need apply to this organism.
Only part of this genome's gene assignments is listed here.
Class: Metabolism > Metabolism of cofactors and vitamins

Reactions
* GTP => 2,5-Diamino-6-(5-phospho-D-ribosylamino)pyrimidin-4(3H)-one. GTP + 4 H2O <=> Formate + 2,5-Diamino-6-(5-phospho-D-ribosylamino)pyrimidin-4(3H)-one + 2 Orthophosphate (R00425, EC 3.5.4.25). Catalysed by 3,4-dihydroxy 2-butanone 4-phosphate synthase / GTP cyclohydrolase II: AX660_03045, AX660_14715.
* D-Ribulose 5-phosphate => L-3,4-Dihydroxybutan-2-one 4-phosphate. D-Ribulose 5-phosphate <=> L-3,4-Dihydroxybutan-2-one 4-phosphate + Formate (R07281, EC 4.1.99.12). Catalysed by 3,4-dihydroxy 2-butanone 4-phosphate synthase / GTP cyclohydrolase II: AX660_03045, AX660_14715.
